5-phospho-alpha-D-ribose 1-diphosphate biosynthesis in Parafrankia colletiae

Class: Metabolic intermediate biosynthesis. Proteins placed by automatic annotation (unreviewed entries).

Sub-pathway: 5-phospho-alpha-D-ribose 1-diphosphate from D-ribose 5-phosphate (route I)
Step 1 of 1: ribose-phosphate diphosphokinase (EC 2.7.6.1). Genes: prs (CC117_05870, A0A1S1Q6G7)
  D-ribose 5-phosphate + ATP = 5-phospho-alpha-D-ribose 1-diphosphate + AMP + H(+) [RHEA:15609]
